O-Antigen nucleotide sugar biosynthesis - Sarcophilus harrisii (Tasmanian devil)
KEGG pathway shr00541
Organism: Sarcophilus harrisii (Tasmanian devil) (Eukaryotes > Animals > Mammals > other Metatheria)
Projected from a reference pathway through KEGG orthologs, so not all of it need apply to this organism.
Class: Metabolism > Glycan biosynthesis and metabolism

CMP-Neu5Ac/Neu5Gc biosynthesis, animals, UDP-GlcNAc => CMP-Neu5Ac => CMP-Neu5Gc (module M00955, complete in this genome):
1) UDP-N-acetyl-alpha-D-glucosamine => N-Acetyl-D-mannosamine. UDP-N-acetyl-alpha-D-glucosamine + H2O <=> N-Acetyl-D-mannosamine + UDP (R00414, EC 3.2.1.183). Catalysed by bifunctional UDP-N-acetylglucosamine 2-epimerase / N-acetylmannosamine kinase: GNE (100922969).
2) N-Acetyl-D-mannosamine => N-Acetyl-D-mannosamine 6-phosphate. ATP + N-Acetyl-D-mannosamine <=> ADP + N-Acetyl-D-mannosamine 6-phosphate (R02705, EC 2.7.1.60). Catalysed by bifunctional UDP-N-acetylglucosamine 2-epimerase / N-acetylmannosamine kinase: GNE.
3) N-Acetyl-D-mannosamine 6-phosphate <=> N-Acetylneuraminate 9-phosphate. N-Acetylneuraminate 9-phosphate + Orthophosphate <=> N-Acetyl-D-mannosamine 6-phosphate + Phosphoenolpyruvate + H2O (R04435, EC 2.5.1.56, 2.5.1.57). Catalysed by sialic acid synthase: NANS (100915225).
4) N-Acetylneuraminate 9-phosphate => N-Acetylneuraminate. N-Acetylneuraminate 9-phosphate + H2O <=> N-Acetylneuraminate + Orthophosphate (R01805, EC 3.1.3.29). Catalysed by N-acylneuraminate-9-phosphatase: NANP (116420969).
5) N-Acetylneuraminate <=> CMP-N-acetylneuraminate. CTP + N-Acetylneuraminate <=> Diphosphate + CMP-N-acetylneuraminate (R01117, EC 2.7.7.43). Catalysed by N-acylneuraminate/3-deoxy-D-glycero-D-galacto-nononate cytidylyltransferase: CMAS (100916925).
6) CMP-N-acetylneuraminate => CMP-N-glycoloylneuraminate. CMP-N-acetylneuraminate + 2 Ferrocytochrome b5 + Oxygen + 2 H+ <=> CMP-N-glycoloylneuraminate + 2 Ferricytochrome b5 + H2O (R01115, EC 1.14.18.2). Catalysed by CMP-N-acetylneuraminate monooxygenase: 100929712.

GDP-L-Fuc biosynthesis, GDP-Man => GDP-L-Fuc (module M01016, complete in this genome):
1) GDP-mannose => GDP-4-dehydro-6-deoxy-D-mannose. GDP-mannose <=> GDP-4-dehydro-6-deoxy-D-mannose + H2O (R00888, EC 4.2.1.47). Catalysed by GDPmannose 4,6-dehydratase: GMDS (100917825).
2) GDP-4-dehydro-6-deoxy-D-mannose => GDP-L-fucose. GDP-L-fucose + NADP+ <=> GDP-4-dehydro-6-deoxy-D-mannose + NADPH + H+ (R05692, EC 1.1.1.271). Catalysed by GDP-L-fucose synthase: GFUS (100933627).

Further reactions:
  UDP-glucose => UDP-glucuronate. UDP-glucose + H2O + 2 NAD+ <=> UDP-glucuronate + 2 NADH + 2 H+ (R00286, EC 1.1.1.22). Catalysed by UDPglucose 6-dehydrogenase: UGDH (100921279).
  dTDP-glucose => dTDP-4-oxo-6-deoxy-D-glucose. dTDP-glucose <=> dTDP-4-oxo-6-deoxy-D-glucose + H2O (R06513, EC 4.2.1.46). Catalysed by dTDP-glucose 4,6-dehydratase: TGDS (100919940).
  D-Mannose 6-phosphate => 3-Deoxy-D-glycero-D-galacto-non-2-ulopyranosonate 9-phosphate. Phosphoenolpyruvate + D-Mannose 6-phosphate + H2O <=> 3-Deoxy-D-glycero-D-galacto-non-2-ulopyranosonate 9-phosphate + Orthophosphate (R11439, EC 2.5.1.132). Catalysed by sialic acid synthase: NANS.
  3-Deoxy-D-glycero-D-galacto-non-2-ulopyranosonate => CMP-3-deoxy-D-glycero-D-galacto-non-2-ulopyranosonate. CTP + 3-Deoxy-D-glycero-D-galacto-non-2-ulopyranosonate <=> Diphosphate + CMP-3-deoxy-D-glycero-D-galacto-non-2-ulopyranosonate (R11441, EC 2.7.7.92). Catalysed by N-acylneuraminate/3-deoxy-D-glycero-D-galacto-nononate cytidylyltransferase: CMAS.
  Ferrocytochrome b5 + N-Acetylneuraminate => Ferricytochrome b5 + N-Glycoloyl-neuraminate. N-Acetylneuraminate + 2 Ferrocytochrome b5 + Oxygen + 2 H+ <=> N-Glycoloyl-neuraminate + 2 Ferricytochrome b5 + H2O (R01803, EC 1.14.18.2). Catalysed by CMP-N-acetylneuraminate monooxygenase: 100929712.
  N-Glycoloyl-neuraminate <=> CMP-N-glycoloylneuraminate. CTP + N-Glycoloyl-neuraminate <=> Diphosphate + CMP-N-glycoloylneuraminate (R04215, EC 2.7.7.43). Catalysed by N-acylneuraminate/3-deoxy-D-glycero-D-galacto-nononate cytidylyltransferase: CMAS.
  Ferricytochrome b5 => Ferrocytochrome b5. NADH + 2 Ferricytochrome b5 <=> NAD+ + 2 Ferrocytochrome b5 + H+ (R00100, EC 1.6.2.2). Catalysed by cytochrome-b5 reductase: 100921085, CYB5R5 (100924149), 100925808, 100928839, 100934103.
  N-Acetylneuraminate => N-Acetyl-D-mannosamine. N-Acetylneuraminate <=> N-Acetyl-D-mannosamine + Pyruvate (R01811, EC 4.1.3.3). Catalysed by N-acetylneuraminate lyase: NPL (100920728).
  D-Glucose 1-phosphate <=> UDP-glucose. UTP + D-Glucose 1-phosphate <=> Diphosphate + UDP-glucose (R00289, EC 2.7.7.9). Catalysed by UTP--glucose-1-phosphate uridylyltransferase: UGP2 (100924614).

Modules complete in this genome:
  CMP-Neu5Ac/Neu5Gc biosynthesis, animals, UDP-GlcNAc => CMP-Neu5Ac => CMP-Neu5Gc (M00955)
  GDP-L-Fuc biosynthesis, GDP-Man => GDP-L-Fuc (M01016)
